Pyridoxal phosphate biosynthesis in Grimontia hollisae FDAARGOS 111

Genome GCF_001558255.2 (Gammaproteobacteria); 5 of 8 orthologous groups present.

- PdxB, 4-phosphoerythronate dehydrogenase (COG1052; EC 1.1.1.290): AL542_RS11800 (WP_005504069.1, 317 aa)
  4-phospho-D-erythronate + NAD(+) = (R)-3-hydroxy-2-oxo-4-phosphooxybutanoate + NADH + H(+)
- dxs, Deoxyxylulose-5-phosphate synthase (COG1154; EC 2.2.1.7): AL542_RS13305 (WP_005503729.1, 621 aa)
  D-glyceraldehyde 3-phosphate + pyruvate + H(+) = 1-deoxy-D-xylulose 5-phosphate + CO2
- pdxA, 4-hydroxy-L-threonine phosphate dehydrogenase PdxA (COG1995; EC 1.1.1.262): AL542_RS11780 (WP_005504075.1, 331 aa)
  4-(phosphooxy)-L-threonine + NAD(+) = 3-amino-2-oxopropyl phosphate + CO2 + NADH
- pdxJ, Pyridoxine 5'-phosphate synthase PdxJ (COG0854; EC 2.6.99.2): AL542_RS06980 (WP_005501914.1, 243 aa)
  3-amino-2-oxopropyl phosphate + 1-deoxy-D-xylulose 5-phosphate = pyridoxine 5'-phosphate + phosphate + 2 H2O + H(+)
- pdxH, Pyridoxine/pyridoxamine 5'-phosphate oxidase (COG0259; EC 1.4.3.5): AL542_RS00205 (WP_005504618.1, 212 aa)
  (1) pyridoxamine 5'-phosphate + O2 + H2O = pyridoxal 5'-phosphate + H2O2 + NH4(+). (2) pyridoxine 5'-phosphate + O2 = pyridoxal 5'-phosphate + H2O2
Not found in this genome: pdxK (COG2240), SNZ1 (COG0214), SNZ2 (COG0311)
